# Amino acid metabolism > biosynthesis > glutamate family > glutamate-derived amino acids > arginine > carbamoyl phosphate synthetase heterodimer > large subunit

Organism: Helianthus annuus
Source: MapMan bin assignment (PLAZA 5.0)

Genes assigned to this bin (2):
- HanXRQChr09g0251621
- HanXRQChr15g0493841

Identifier: 4.1.1.1.2.1.1
Parent bin: Amino acid metabolism > biosynthesis > glutamate family > glutamate-derived amino acids > arginine > carbamoyl phosphate synthetase heterodimer
